TRNA-queuosine biosynthesis in Daejeonella rubra

Class: tRNA modification. Proteins placed by automatic annotation (unreviewed entries).

Member: tRNA-guanosine(34) preQ1 transglycosylase (EC 2.4.2.29). Genes: tgt (SAMN05421813_10654, A0A1G9QK02)
  7-aminomethyl-7-carbaguanine + guanosine(34) in tRNA = 7-aminomethyl-7-carbaguanosine(34) in tRNA + guanine [RHEA:24104]
Member: S-adenosylmethionine:tRNA ribosyltransferase-isomerase (EC 2.4.99.17). Genes: queA (SAMN05421813_101217, A0A1G9M3U0)
  7-aminomethyl-7-carbaguanosine(34) in tRNA + S-adenosyl-L-methionine = epoxyqueuosine(34) in tRNA + adenine + L-methionine + 2 H(+) [RHEA:32155]
Member: epoxyqueuosine reductase (EC 1.17.99.6). Genes: queG (SAMN05421813_12916, A0A1G9X7W2)
  epoxyqueuosine(34) in tRNA + AH2 = queuosine(34) in tRNA + A + H2O [RHEA:32159]
